Organism: Amycolatopsis xylanica. Proteins placed by automatic annotation (unreviewed entries).

Sub-pathway: (S)-ureidoglycolate from allantoate (aminidohydrolase route)
Step 1 of 1: allantoicase (EC 3.5.3.4). Genes: alc (SAMN05421504_101906, A0A1H2UL12), alc (SAMN05421504_110222, A0A1H3R1V7)
  allantoate + H2O = (S)-ureidoglycolate + urea [RHEA:11016]

Pathway: (S)-allantoin degradation (nitrogen metabolism) in Amycolatopsis xylanica.
